Multi-process regulation > Programmed Cell Death (PCD) system > PCD regulatory protein (LSD/LOL)
Aegilops tauschii, MapMan bin assignment (PLAZA 5.0)

Identifier: 27.2.1
Parent bin: Multi-process regulation > Programmed Cell Death (PCD) system

Genes assigned to this bin (5):
AET1Gv20670800 AET5Gv20148200 AET7Gv20773300 AET3Gv20540100 AET5Gv20880000
